cinnamoyl-CoA biosynthesis

Organism: Fragaria vesca subsp. Vesca
Source: Fvesca_vescaCyc enzyme list, placed on PMN pathways by enzyme name (computationally predicted pathway/genome database)

Identifier: PWY-6457
Synonyms: (E)-cinnamoyl-CoA biosynthesis; trans-cinnamoyl-coenzyme A biosynthesis; cinnamoyl-CoA biosynthesis
Pathway class: Aromatic Compound Biosynthesis; Cinnamate Biosynthesis
Linked pathways: salicylate -> volatile benzenoid biosynthesis I (ester formation); benzoyl-CoA -> volatile benzenoid biosynthesis I (ester formation)
Evidence in the reference record: experimental
References: PMID 12502351, 12082112, 12511484, 19896942

Summary (from the reference record of this pathway):
General Background (E)-cinnamoyl-CoA and the closely related compound, 4-coumaroyl-CoA are important precursors to a number of compound classes, including phenylpropanoids, flavonoids, and volatile benzenoids in plants and polyketides in plants and bacteria [PMID 12502351, 19258320]. Members of these classes can play many roles, for instance as defense, signaling, pigment, and aroma compounds. About This Pathway Both (E)-cinnamoyl-CoA and 4-coumaroyl-CoA are derived from trans-cinnamate produced from L-phenylalanine by the activity of a phenylalanine ammonia lysase (PAL). Their only structural difference is the presence of a hydroxyl group in the 4-position on the benzene ring. If the hydroxyl group is added directly to trans-cinnamate, then 4-coumaroyl-CoA can be made without a (E)-cinnamoyl-CoA intermediate (see phenylpropanoid biosynthesis, initial reactions and phenylpropanoid biosynthesis). However, as shown in this pathway, trans-cinnamate can be also be a direct substrate for a CoA ligase. In some cases, the (E)-cinnamoyl-CoA generated by this enzyme may be used directly in secondary metabolic pathways (e.g. benzoate biosynthesis I (CoA-dependent, β-oxidative), pinobanksin biosynthesis), however, it may also be used to produce 4-coumaroyl-CoA through a late hydroxylation (e.g. curcuminoid biosynthesis). Although PAL has been well-characterized in plants since its initial discovery in 1961 [PMID 14458851], it wasn't until much later than an enzyme believed to be responsible for catalyzing the second step in this pathway was first identified in bacteria [PMID 12502351]. In plants, the first step in this pathway is often rate limiting, for example, in the production of flavonoids. Therefore, expression levels and activity levels of PAL are often highly regulated and changes are induced by different stresses (rev. in [PMID 17612622], ex. in [PMID 16456646]).

Reaction steps:
1. L-phenylalanine => trans-cinnamate + ammonium (EC 4.3.1.25, 4.3.1.24; PHENYLALANINE-AMMONIA-LYASE-RXN)
   enzyme: phenylalanine ammonia-lyase, encoded by FvH4_7g19130, FvH4_6g16060
2. trans-cinnamate + coenzyme A + ATP => (E)-cinnamoyl-CoA + AMP + diphosphate (EC 6.2.1; RXN-2001)
   enzyme: cinnamate:CoA ligase, encoded by FvH4_1g27440, FvH4_1g27450

Genes (4): FvH4_7g19130, FvH4_6g16060, FvH4_1g27440, FvH4_1g27450
